# Cellular respiration > oxidative phosphorylation > NADH dehydrogenase complex > module P (proton translocation)

Organism: Arabidopsis thaliana
Source: MapMan bin assignment (PLAZA 5.0)

Cellular respiration > oxidative phosphorylation > NADH dehydrogenase complex > module P (proton translocation) > component ND3/NQO7 (1):
AT2G07751

Cellular respiration > oxidative phosphorylation > NADH dehydrogenase complex > module P (proton translocation) > component ND4/NQO13 (1):
nad4

Cellular respiration > oxidative phosphorylation > NADH dehydrogenase complex > module P (proton translocation) > component ND4L/NQO11 (1):
nad4L

Cellular respiration > oxidative phosphorylation > NADH dehydrogenase complex > module P (proton translocation) > component ND5/NQO12 (1):
- ATMG00513

Cellular respiration > oxidative phosphorylation > NADH dehydrogenase complex > module P (proton translocation) > component ND6/NQO10 (1):
- nad6 (NADH dehydrogenase subunit 6)

Identifier: 2.4.1.3
Parent bin: Cellular respiration > oxidative phosphorylation > NADH dehydrogenase complex
Child terms with annotated genes: Cellular respiration > oxidative phosphorylation > NADH dehydrogenase complex > module P (proton translocation) > component ND3/NQO7 (1); Cellular respiration > oxidative phosphorylation > NADH dehydrogenase complex > module P (proton translocation) > component ND4/NQO13 (1); Cellular respiration > oxidative phosphorylation > NADH dehydrogenase complex > module P (proton translocation) > component ND4L/NQO11 (1); Cellular respiration > oxidative phosphorylation > NADH dehydrogenase complex > module P (proton translocation) > component ND5/NQO12 (1); Cellular respiration > oxidative phosphorylation > NADH dehydrogenase complex > module P (proton translocation) > component ND6/NQO10 (1)
